Organism: Mus musculus
Source: Rat Genome Database disease ontology annotations
Evidence codes: ISO sequence orthology

Genes annotated directly (32):
- Ahnak (AHNAK nucleoprotein): ISO from CTD PMID:17101203
- Ankrd55 (ankyrin repeat domain 55): ISO from CTD PMID:17101203
- Btg2 (BTG anti-proliferation factor 2): ISO from CTD PMID:17101203
- Cd28 (CD28 antigen): ISO from CTD PMID:17101203
- Cdk6 (cyclin dependent kinase 6): ISO from CTD PMID:17101203
- Cdkn1b (cyclin dependent kinase inhibitor 1B): ISO from CTD PMID:17101203
- Crem (cAMP responsive element modulator): ISO from CTD PMID:17101203
- Cx3cr1 (C-X3-C motif chemokine receptor 1): ISO from CTD PMID:17101203
- Cycs (cytochrome c, somatic): ISO from CTD PMID:17101203
- Egfr (epidermal growth factor receptor): ISO from CTD PMID:21237254
- Eppk1 (epiplakin 1): ISO from CTD PMID:17101203
- Frmd3 (FERM domain containing 3): ISO from CTD PMID:17101203
- Gadd45a (growth arrest and DNA-damage-inducible 45 alpha): ISO from CTD PMID:17101203
- Gstm1 (glutathione S-transferase, mu 1): ISO from CTD PMID:17101203
- Gstm5 (glutathione S-transferase, mu 5): ISO from CTD PMID:17101203
- Hba-a1 (hemoglobin alpha, adult chain 1): ISO from CTD PMID:17101203
- Hba-a2 (hemoglobin alpha, adult chain 2): ISO from CTD PMID:17101203
- Hbb-b1 (hemoglobin, beta adult major chain): ISO from CTD PMID:17101203
- Hbb-bh1 (hemoglobin Z, beta-like embryonic chain): ISO from CTD PMID:17101203
- Ints13 (integrator complex subunit 13): ISO from CTD PMID:17101203
- Itgb2 (integrin beta 2): ISO from CTD PMID:17101203
- Krt17 (keratin 17): ISO from CTD PMID:21237254
- Nt5c3 (5'-nucleotidase, cytosolic III): ISO from CTD PMID:17101203
- Osm (oncostatin M): ISO from CTD PMID:17101203
- Ptger4 (prostaglandin E receptor 4 (subtype EP4)): ISO from CTD PMID:17101203
- Rab11a (RAB11A, member RAS oncogene family): ISO from CTD PMID:17101203
- Rpa1 (replication protein A1): ISO from CTD PMID:17101203
- Rsu1 (Ras suppressor protein 1): ISO from CTD PMID:17101203
- Serpinb9 (serine (or cysteine) peptidase inhibitor, clade B, member 9): ISO from CTD PMID:17101203
- Tgm1 (transglutaminase 1, K polypeptide): ISO from CTD PMID:21237254
- Tob1 (transducer of ErbB-2.1): ISO from CTD PMID:17101203
- Zfp683 (zinc finger protein 683): ISO from CTD PMID:17101203

Disease: Chloracne
ACNE-like skin eruptions caused by exposure to CHLORINE-containing compounds. Exposure can be by inhalation, ingestion, or through the skin. Chloracne is often seen in people who have occupational contact with chlorinated pesticides, wood preservatives, and sealants.
Identifier: DOID:9001341
Synonyms: Chlorine Acne
Parent terms: is a Acneiform Eruptions
